One subsystem of 1891094.4 (emmamglass/ProbioticsAndWomensHealth), a genome-scale metabolic model of Pandoraea fibrosis: 16 reactions and 16 genes.
The model file names no subsystems; reactions are grouped by the subsystem or pathway that their identifiers have in BiGG, VMH, KEGG or MetaCyc, so a group may be only a fragment of its pathway.
Identifiers like pfib:PI93_016835 are KEGG genes, often of other species, which seem to stand in for this genome's matching genes.

1. O-Phospho-4-hydroxy-L-threonine phospho-lyase (adding water), EC 4.2.3.1
   4-(Phosphonooxy)-threonine + H2O → 4-Hydroxy-L-threonine + Phosphate  (cytosol)
   Genes: pfib:PI93_016835 or camp:CFT03427_1061 or pfib:PI93_002430

2. NAD-dependent threonine 4-phosphate dehydrogenase, EC 1.1.1.262
   NAD + 4-(Phosphonooxy)-threonine ⇌ 2-Amino-3-oxo-4-phosphonooxybutyrate + NADH + H+  (cytosol)
   Genes: pfib:PI93_006750 or rhj:HZY79_12550

3. rxn05116
   H+ + 2-Amino-3-oxo-4-phosphonooxybutyrate → 3-Amino-2-oxopropyl phosphate + CO2  (cytosol)
   Genes: pfib:PI93_006750 or rhj:HZY79_12550

4. pyridoxine 5'-phosphate synthase, EC 2.6.99.2
   3-Amino-2-oxopropyl phosphate + 1-deoxy-D-xylulose5-phosphate → 2 H2O + Phosphate + H+ + Pyridoxine phosphate  (cytosol)
   Genes: ctt:CtCNB1_0984 or pfib:PI93_007895

5. 1.4.3.5 (Plastidal)
   Pyridoxine phosphate + O2 → Pyridoxal phosphate + H2O2  (cytosol)
   Genes: pfib:PI93_010280

6. Rxnbwi-11.D, EC 2.7.1.35
   ATP + Pyridoxal ⇌ ADP + Pyridoxal phosphate + H+  (cytosol)
   Genes: pfib:PI93_017380

7. 2.7.1.35 (Plastidal), EC 2.7.1.-
   ATP + Pyridoxol ⇌ ADP + H+ + Pyridoxine phosphate  (cytosol)
   Genes: pfib:PI93_017380

8. 3-Hydroxy-2-methylpyridine-4,5-dicarboxylate 4-carboxy-lyase, EC 4.1.1.51
   3-Hydroxy-2-methylpyridine-4,5-dicarboxylate + H+ ⇌ 3-Hydroxy-2-methylpyridine-5-carboxylate + CO2  (cytosol)
   Genes: mesp:C1M53_04610

9. Pyridoxine:oxygen oxidoreductase (deaminating), EC 1.1.3.12, 1.4.3.5
   Pyridoxol + O2 → Pyridoxal + H2O2  (cytosol)
   Genes: pfib:PI93_010280

10. PYRIDOXINE-4-DEHYDROGENASE-RXN, EC 1.1.1.65
   NADP + Pyridoxol ⇌ NADPH + H+ + Pyridoxal  (cytosol)
   Genes: rru:Rru_A1059 or cub:BJK06_04760

11. Pyridoxamine:oxygen oxidoreductase (deaminating), EC 1.4.3.5
   PM + H2O + O2 → NH3 + H2O2 + Pyridoxal  (cytosol)
   Genes: pfib:PI93_010280

12. 2-(Acetamidomethylene)Succinate Amidohydrolase (Deaminating, Decarboxylating), EC 3.5.1.29
   2-(Acetamidomethylene)succinate + 2 H2O + H+ → CO2 + NH3 + Acetate + 4-Oxobutanoate  (cytosol)
   Genes: mey:TM49_03755 or mam:Mesau_02079

13. rxn11565, EC 1.1.1.-
   4-Pyridoxate + NAD ⇌ 5-Formyl-3-hydroxy-2-methylpyridine-4-carboxylate + NADH + H+  (cytosol)
   Genes: mesm:EJ066_21220

14. 2.7.1.35 (Plastidal)
   ATP + PM ⇌ ADP + H+ + Pyridoxamine phosphate  (cytosol)
   Genes: pfib:PI93_017380

15. 1.4.3.5 (Plastidal)
   Pyridoxamine phosphate + H2O + O2 → NH3 + Pyridoxal phosphate + H2O2  (cytosol)
   Genes: pfib:PI93_010280

16. O-Phospho-4-hydroxy-L-threonine:2-oxoglutarate aminotransferase, EC 2.6.1.52
   4-(Phosphonooxy)-threonine + 2-Oxoglutarate ⇌ 2-Oxo-3-hydroxy-4-phosphobutanoate + L-Glutamate  (cytosol)
   Genes: pfib:PI93_021960

Genes: pfib:PI93_016835, camp:CFT03427_1061, pfib:PI93_002430, pfib:PI93_006750, rhj:HZY79_12550, mesp:C1M53_04610, pfib:PI93_010280, ctt:CtCNB1_0984, pfib:PI93_007895, mey:TM49_03755, mam:Mesau_02079, mesm:EJ066_21220, pfib:PI93_017380, rru:Rru_A1059, cub:BJK06_04760, pfib:PI93_021960

Subsystem: Vitamin B6 metabolism